Campylobacter concisus CCONP2I3

Carbohydrate-active enzymes of this genome, by CAZy family (locus or protein name [GenBank protein]).
Taxonomy ID: 199
Lineage: cellular organisms; Bacteria; Pseudomonadati; Campylobacterota; Epsilonproteobacteria; Campylobacterales; Campylobacteraceae; Campylobacter
Glycoside Hydrolases (GH) in 6 proteins; GlycosylTransferases (GT) in 28 proteins; Polysaccharide Lyases (PL) in 1 proteins; Carbohydrate Esterases (CE) in 1 proteins; Carbohydrate-Binding Modules (CBM) in 1 proteins

GH3 (1): MTT34_05190 [YDA37867.1]
GH23 (1): MTT34_02900 [YDA39168.1]
GH23+CBM50+CBM50 (1): MTT34_02815 [YDA39153.1]
GHnc (3): MTT34_02820 [YDA39154.1]; MTT34_05010 (MltG) [YDA39549.1]; MTT34_02660 [YDA39124.1]
GT2 (3): MTT34_07240 [YDA38239.1]; MTT34_07570 [YDA38302.1]; MTT34_07530 [YDA38294.1]
GT4 (9): MTT34_07360 [YDA38260.1]; MTT34_07235 [YDA38238.1]; MTT34_07230 [YDA38237.1]; MTT34_07540 [YDA38296.1]; MTT34_01955 [YDA38995.1]; MTT34_07215 (PglA) [YDA38234.1]; MTT34_07565 [YDA38301.1]; MTT34_07370 [YDA38262.1]; MTT34_07225 [YDA38236.1]
GT9 (3): MTT34_07535 (RfaQ) [YDA38295.1]; MTT34_07520 (WaaC) [YDA38292.1]; MTT34_01960 (WaaF) [YDA38996.1]
GT19 (1): MTT34_07140 (LpxB) [YDA38220.1]
GT25 (2): MTT34_07555 [YDA38299.1]; MTT34_07245 [YDA38240.1]
GT28 (1): MTT34_04800 (MurG) [YDA37794.1]
GT30 (1): MTT34_04470 (WaaA) [YDA39462.1]
GT51 (2): MTT34_04850 (PbpC) [YDA37804.1]; MTT34_06050 [YDA38015.1]
GT66 (2): MTT34_07220 [YDA38235.1]; MTT34_07255 [YDA38242.1]
GT119 (2): MTT34_04805 [YDA37795.1]; MTT34_06880 [YDA38169.1]
GTnc (2): MTT34_07375 [YDA38263.1]; MTT34_07385 (fragment) [YDA38265.1]
PL1 (1): MTT34_01870 (fragment) [YDA38980.1]
CE11 (1): MTT34_02175 (LpxC) [YDA39037.1]